A KEGG organism pathway
Organism: Grimontia kaedaensis (Prokaryotes > Bacteria > other Gammaproteobacteria > Grimontia)
The steps and any description are KEGG's general ones. This genome's genes are matched to them by orthology.

[Reaction sequence 1]
Step 1: Betaine => N,N-Dimethylglycine. Betaine + NADH + H+ + Oxygen <=> N,N-Dimethylglycine + NAD+ + Formaldehyde + H2O (R13016, EC 1.14.13.251). Catalysed by glycine betaine monooxygenase A: K6Q96_12345; glycine betaine monooxygenase B: K6Q96_12350.
Step 2: N,N-Dimethylglycine => Sarcosine. N,N-Dimethylglycine + 2 Oxidized ferredoxin + H2O <=> Sarcosine + Formaldehyde + 2 Reduced ferredoxin + 2 H+ (R13028, EC 1.5.7.3). Catalysed by N,N-dimethylglycine/sarcosine dehydrogenase: K6Q96_18055; N,N-dimethylglycine/sarcosine dehydrogenase ferredoxin subunit: K6Q96_18060; N,N-dimethylglycine/sarcosine catabolism electron transfer flavoprotein subunit alpha: K6Q96_18065; N,N-dimethylglycine/sarcosine catabolism electron transfer flavoprotein subunit beta: K6Q96_18070.
Step 3: Sarcosine => Glycine. Sarcosine + H2O + Oxygen <=> Glycine + Formaldehyde + Hydrogen peroxide (R00610, EC 1.5.3.1). Catalysed by sarcosine oxidase, subunit alpha: K6Q96_17390, K6Q96_17720; sarcosine oxidase, subunit beta: K6Q96_17380, K6Q96_17710; sarcosine oxidase, subunit delta: K6Q96_17385, K6Q96_17715; sarcosine oxidase, subunit gamma: K6Q96_17395. Alternatively: Sarcosine + Tetrahydrofolate + Oxygen <=> Glycine + 5,10-Methylenetetrahydrofolate + Hydrogen peroxide (R12967, EC 1.5.3.24). Catalysed by sarcosine oxidase, subunit alpha: K6Q96_17390, K6Q96_17720; sarcosine oxidase, subunit beta: K6Q96_17380, K6Q96_17710; sarcosine oxidase, subunit delta: K6Q96_17385, K6Q96_17715; sarcosine oxidase, subunit gamma: K6Q96_17395. Alternatively: Sarcosine + 2 Oxidized ferredoxin + H2O <=> Glycine + Formaldehyde + 2 Reduced ferredoxin + 2 H+ (R13029, EC 1.5.7.3). Catalysed by N,N-dimethylglycine/sarcosine dehydrogenase: K6Q96_18055; N,N-dimethylglycine/sarcosine dehydrogenase ferredoxin subunit: K6Q96_18060; N,N-dimethylglycine/sarcosine catabolism electron transfer flavoprotein subunit alpha: K6Q96_18065; N,N-dimethylglycine/sarcosine catabolism electron transfer flavoprotein subunit beta: K6Q96_18070.
Step 4: Glycine <=> L-Serine. 5,10-Methylenetetrahydrofolate + Glycine + H2O <=> Tetrahydrofolate + L-Serine (R00945, EC 2.1.2.1). Catalysed by glycine hydroxymethyltransferase: K6Q96_07365, K6Q96_13380.
Step 5: L-Serine => Pyruvate. L-Serine <=> Pyruvate + Ammonia (R00220, EC 4.3.1.17, 4.3.1.19). Catalysed by L-serine dehydratase: K6Q96_10255, K6Q96_18975; threonine dehydratase: ilvA (K6Q96_16750), K6Q96_21855.

[Reaction sequence 2]
Step 1: L-Aspartate => 4-Phospho-L-aspartate. ATP + L-Aspartate <=> ADP + 4-Phospho-L-aspartate (R00480, EC 2.7.2.4). Catalysed by aspartate kinase: lysC (K6Q96_01445), K6Q96_23500; bifunctional aspartokinase / homoserine dehydrogenase 1: thrA (K6Q96_14290); bifunctional aspartokinase / homoserine dehydrogenase 2: K6Q96_00915.
Step 2: 4-Phospho-L-aspartate => L-Aspartate 4-semialdehyde. L-Aspartate 4-semialdehyde + Orthophosphate + NADP+ <=> 4-Phospho-L-aspartate + NADPH + H+ (R02291, EC 1.2.1.11). Catalysed by aspartate-semialdehyde dehydrogenase: K6Q96_04285, asd (K6Q96_12030).
Step 3: L-Aspartate 4-semialdehyde <=> L-Homoserine. L-Homoserine + NAD+ <=> L-Aspartate 4-semialdehyde + NADH + H+ (R01773, EC 1.1.1.3). Catalysed by bifunctional aspartokinase / homoserine dehydrogenase 1: thrA; bifunctional aspartokinase / homoserine dehydrogenase 2: K6Q96_00915. Alternatively: L-Homoserine + NADP+ <=> L-Aspartate 4-semialdehyde + NADPH + H+ (R01775, EC 1.1.1.3). Catalysed by bifunctional aspartokinase / homoserine dehydrogenase 1: thrA; bifunctional aspartokinase / homoserine dehydrogenase 2: K6Q96_00915.
Step 4: L-Homoserine => O-Phospho-L-homoserine. ATP + L-Homoserine <=> ADP + O-Phospho-L-homoserine (R01771, EC 2.7.1.39). Catalysed by homoserine kinase: thrB (K6Q96_14285).
Step 5: O-Phospho-L-homoserine => L-Threonine. O-Phospho-L-homoserine + H2O <=> L-Threonine + Orthophosphate (R01466, EC 4.2.3.1). Catalysed by threonine synthase: thrC (K6Q96_14280).

[Reaction sequence 3]
Step 1: L-Aspartate => 4-Phospho-L-aspartate. Reaction R00480 (lysC, K6Q96_23500, thrA, K6Q96_00915), as in step 1 of reaction sequence 2.
Step 2: 4-Phospho-L-aspartate => L-Aspartate 4-semialdehyde. Reaction R02291 (K6Q96_04285, asd), as in step 2 of reaction sequence 2.
Step 3: L-Aspartate 4-semialdehyde => L-2,4-Diaminobutanoate. L-Glutamate + L-Aspartate 4-semialdehyde <=> 2-Oxoglutarate + L-2,4-Diaminobutanoate (R06977, EC 2.6.1.76). Catalysed by diaminobutyrate-2-oxoglutarate transaminase: K6Q96_11290, ectB (K6Q96_23490); L-2,4-diaminobutyrate transaminase: K6Q96_19890.
Step 4: L-2,4-Diaminobutanoate => N(gamma)-Acetyldiaminobutyrate. L-2,4-Diaminobutanoate + Acetyl-CoA <=> N(gamma)-Acetyldiaminobutyrate + CoA (R06978, EC 2.3.1.178). Catalysed by L-2,4-diaminobutyric acid acetyltransferase: ectA (K6Q96_23485).
Step 5: N(gamma)-Acetyldiaminobutyrate => Ectoine. N(gamma)-Acetyldiaminobutyrate <=> H2O + Ectoine (R06979, EC 4.2.1.108). Catalysed by L-ectoine synthase: K6Q96_23495.

[Reaction sequence 4]
Step 1: Ectoine => N(alpha)-Acetyl-L-2,4-diaminobutyrate. Ectoine + H2O <=> N(alpha)-Acetyl-L-2,4-diaminobutyrate (R09800, EC 3.5.4.44). Catalysed by ectoine hydrolase: doeA (K6Q96_19910).
Step 2: N(alpha)-Acetyl-L-2,4-diaminobutyrate => L-2,4-Diaminobutanoate. N(alpha)-Acetyl-L-2,4-diaminobutyrate + H2O <=> L-2,4-Diaminobutanoate + Acetate (R09801, EC 3.5.1.125). Catalysed by N2-acetyl-L-2,4-diaminobutanoate deacetylase: doeB (K6Q96_19905).
Step 3: L-2,4-Diaminobutanoate => L-Aspartate 4-semialdehyde. Reaction R06977 (K6Q96_11290, ectB, K6Q96_19890), as in step 3 of reaction sequence 3.
Step 4: L-Aspartate 4-semialdehyde => L-Aspartate. L-Aspartate 4-semialdehyde + NAD+ + H2O <=> L-Aspartate + NADH + H+ (R09805, EC 1.2.1.-). Catalysed by aspartate-semialdehyde dehydrogenase: K6Q96_19895.

[Reaction sequence 5]
Step 1: 3-Phospho-D-glycerate <=> 3-Phosphonooxypyruvate. 3-Phospho-D-glycerate + NAD+ <=> 3-Phosphonooxypyruvate + NADH + H+ (R01513, EC 1.1.1.95). Catalysed by D-3-phosphoglycerate dehydrogenase / 2-oxoglutarate reductase: serA (K6Q96_02590).
Step 2: 3-Phosphonooxypyruvate <=> O-Phospho-L-serine. O-Phospho-L-serine + 2-Oxoglutarate <=> 3-Phosphonooxypyruvate + L-Glutamate (R04173, EC 2.6.1.52). Catalysed by phosphoserine aminotransferase: serC (K6Q96_11480).
Step 3: O-Phospho-L-serine => L-Serine. O-Phospho-L-serine + H2O <=> L-Serine + Orthophosphate (R00582, EC 3.1.3.3). Catalysed by phosphoserine phosphatase: serB (K6Q96_13850).

[Reaction sequence 6]
Step 1: Choline => Betaine aldehyde. Choline + Acceptor <=> Betaine aldehyde + Reduced acceptor (R01025, EC 1.1.99.1). Catalysed by choline dehydrogenase: betA (K6Q96_22035).
Step 2: Betaine aldehyde => Betaine. Betaine aldehyde + NAD+ + H2O <=> Betaine + NADH + 2 H+ (R02565, EC 1.2.1.8). Catalysed by betaine-aldehyde dehydrogenase: betB (K6Q96_22040). Alternatively: Betaine aldehyde + NADP+ + H2O <=> Betaine + NADPH + 2 H+ (R02566, EC 1.2.1.8). Catalysed by betaine-aldehyde dehydrogenase: betB.

[Reaction sequence 7]
Step 1: Glycine + Lipoylprotein <=> [Protein]-S8-aminomethyldihydrolipoyllysine + CO2 (R03425, EC 1.4.4.2). Catalysed by glycine cleavage system P protein (glycine dehydrogenase): gcvP (K6Q96_18965).
Step 2: [Protein]-S8-aminomethyldihydrolipoyllysine + Tetrahydrofolate <=> Dihydrolipoylprotein + 5,10-Methylenetetrahydrofolate + Ammonia (R04125, EC 2.1.2.10). Catalysed by glycine cleavage system T protein (aminomethyltransferase): gcvT (K6Q96_18985).
Step 3: Dihydrolipoylprotein => Lipoylprotein. Dihydrolipoylprotein + NAD+ <=> Lipoylprotein + NADH + H+ (R03815, EC 1.8.1.4). Catalysed by dihydrolipoyl dehydrogenase: K6Q96_00960, lpdA (K6Q96_02035).
Step 4: From the substrate of step 2: Glycine + Tetrahydrofolate => Ammonia + 5,10-Methylenetetrahydrofolate. Glycine + Tetrahydrofolate + NAD+ <=> 5,10-Methylenetetrahydrofolate + Ammonia + CO2 + NADH + H+ (R01221, EC 1.4.1.27). Catalysed by glycine cleavage system P protein (glycine dehydrogenase): gcvP; dihydrolipoyl dehydrogenase: K6Q96_00960, lpdA; glycine cleavage system T protein (aminomethyltransferase): gcvT; glycine cleavage system H protein: gcvH (K6Q96_02425), gcvH (K6Q96_18970).

[Further reactions]
* L-Serine + L-Homocysteine => L-Cystathionine. L-Serine + L-Homocysteine <=> L-Cystathionine + H2O (R01290, EC 4.2.1.22). Catalysed by cystathionine beta-synthase: K6Q96_10690.
* 5-Hydroxyectoine <=> (2S,3S)-2-Acetamido-3-hydroxy-4-aminobutyrate. 5-Hydroxyectoine + H2O <=> (2S,3S)-2-Acetamido-3-hydroxy-4-aminobutyrate (R13638, EC 3.5.4.44). Catalysed by ectoine hydrolase: doeA.
* (2S,3S)-2-Acetamido-3-hydroxy-4-aminobutyrate => 4-Amino-L-allothreonine. (2S,3S)-2-Acetamido-3-hydroxy-4-aminobutyrate + H2O <=> 4-Amino-L-allothreonine + Acetate (R13639, EC 3.5.1.125). Catalysed by N2-acetyl-L-2,4-diaminobutanoate deacetylase: doeB.
* L-Threonine <=> Glycine. L-Threonine <=> Glycine + Acetaldehyde (R00751, EC 4.1.2.48). Catalysed by threonine aldolase: ltaE (K6Q96_11150).
* Glycine <=> L-2-Amino-3-oxobutanoic acid. Acetyl-CoA + Glycine <=> CoA + L-2-Amino-3-oxobutanoic acid (R00371, EC 2.3.1.29). Catalysed by glycine C-acetyltransferase: K6Q96_00730.
* Aminoacetone => Methylglyoxal. Aminoacetone + H2O + Oxygen <=> Methylglyoxal + Ammonia + Hydrogen peroxide (R02529, EC 1.4.3.21). Catalysed by primary-amine oxidase: K6Q96_19260.
* Glycine <=> Glyoxylate. Glycine + 2-Oxoglutarate <=> Glyoxylate + L-Glutamate (R00372, EC 2.6.1.44). Catalysed by alanine-glyoxylate transaminase / serine-glyoxylate transaminase / serine-pyruvate transaminase: K6Q96_01450.
* Glycine <=> L-Allothreonine. L-Allothreonine <=> Glycine + Acetaldehyde (R06171, EC 4.1.2.48). Catalysed by threonine aldolase: ltaE.
* L-Threonine => 2-Oxobutanoate. L-Threonine <=> 2-Oxobutanoate + Ammonia (R00996, EC 4.3.1.19). Catalysed by threonine dehydratase: ilvA, K6Q96_21855.
* L-Threonine => L-2-Amino-3-oxobutanoic acid. L-Threonine + NAD+ <=> L-2-Amino-3-oxobutanoic acid + NADH + H+ (R01465, EC 1.1.1.103). Catalysed by threonine 3-dehydrogenase: tdh (K6Q96_00735).
* L-Serine <=> Hydroxypyruvate. L-Serine + Pyruvate <=> Hydroxypyruvate + L-Alanine (R00585, EC 2.6.1.51). Catalysed by alanine-glyoxylate transaminase / serine-glyoxylate transaminase / serine-pyruvate transaminase: K6Q96_01450.
* L-Serine <=> Glycine. L-Serine + Glyoxylate <=> Hydroxypyruvate + Glycine (R00588, EC 2.6.1.45). Catalysed by alanine-glyoxylate transaminase / serine-glyoxylate transaminase / serine-pyruvate transaminase: K6Q96_01450.
* L-Serine <=> D-Serine (R00589, EC 5.1.1.10). Catalysed by amino-acid racemase: K6Q96_09880.
* L-Serine => L-Cysteine. L-Serine + Hydrogen sulfide <=> L-Cysteine + H2O (R00891, EC 4.2.1.22). Catalysed by cystathionine beta-synthase: K6Q96_10690.
* L-Serine => Phosphatidylserine. CDP-diacylglycerol + L-Serine <=> CMP + Phosphatidylserine (R01800, EC 2.7.8.8). Catalysed by CDP-diacylglycerol---serine O-phosphatidyltransferase: pssA (K6Q96_16035).
* L-Serine => L-Tryptophan. L-Serine + Indoleglycerol phosphate <=> L-Tryptophan + D-Glyceraldehyde 3-phosphate + H2O (R02722, EC 4.2.1.20). Catalysed by tryptophan synthase alpha chain: trpA (K6Q96_05870); tryptophan synthase beta chain: trpB (K6Q96_05875).
* D-Glycerate <=> Hydroxypyruvate. D-Glycerate + NAD+ <=> Hydroxypyruvate + NADH + H+ (R01388, EC 1.1.1.29). Catalysed by glycerate dehydrogenase: K6Q96_15030.
* D-Glycerate => 2-Phospho-D-glycerate. D-Glycerate + ATP <=> 2-Phospho-D-glycerate + ADP (R08572, EC 2.7.1.165). Catalysed by glycerate 2-kinase: K6Q96_02065; glycerate 2-kinase: K6Q96_20115.
* 2-Phospho-D-glycerate <=> 3-Phospho-D-glycerate (R01518, EC 5.4.2.12). Catalysed by 2,3-bisphosphoglycerate-independent phosphoglycerate mutase: gpmM (K6Q96_00750); 2,3-bisphosphoglycerate-independent phosphoglycerate mutase: apgM (K6Q96_10945).

The pathway described above: Glycine, serine and threonine metabolism - Grimontia kaedaensis
KEGG pathway gkd00260
Class: Metabolism > Amino acid metabolism

[Modules complete in this genome]
* Serine biosynthesis, glycerate-3P => serine (M00020)
* Ectoine biosynthesis, aspartate => ectoine (M00033)
* Threonine biosynthesis, aspartate => homoserine => threonine (M00018)
* Betaine biosynthesis, choline => betaine (M00555)
* Glycine cleavage system (M00621)
* Betaine degradation, bacteria, betaine => pyruvate (M00975)
* Ectoine degradation, ectoine => aspartate (M00919)
